A KEGG organism pathway
Organism: Bombus vancouverensis nearcticus (Eukaryotes > Animals > Insects > Hymenoptera)
Derived from the reference map by orthology, which does not show that the pathway is active here.

## Genes
Sec61alpha (117154617): protein transport protein Sec61 subunit alpha [K10956]
Sec61beta (117165821): protein transport protein Sec61 subunit beta [K09481]
117158794: protein transport protein Sec61 subunit gamma [K07342]
Trp1 (117154019): translocation protein SEC62 isoform X1 [K12275]
Sec63 (117157966): translocation protein SEC63 homolog [K09540]
117161722: dolichyl-diphosphooligosaccharide--protein glycosyltransferase subunit 1 [K12666]
OstDelta (117158563): dolichyl-diphosphooligosaccharide--protein glycosyltransferase subunit 2 [K12667]
Dad1 (117154564): dolichyl-diphosphooligosaccharide--protein glycosyltransferase subunit DAD1 [K12668]
Ost48 (117154519): dolichyl-diphosphooligosaccharide--protein glycosyltransferase 48 kDa subunit [K12670]
117162001: dolichyl-diphosphooligosaccharide--protein glycosyltransferase subunit 4 [K00730]
Stt3A (117156479): dolichyl-diphosphooligosaccharide--protein glycosyltransferase subunit STT3A [K07151; EC 2.4.99.18]
Stt3B (117161983): dolichyl-diphosphooligosaccharide--protein glycosyltransferase subunit STT3B isoform X1 [K07151; EC 2.4.99.18]
Ostgamma (117164723): tumor suppressor candidate 3 [K19478]
117155201: oligosaccharyltransferase complex subunit OSTC [K26501]
kud (117153283): transmembrane protein 258 [K26502]
117161184: protein KRTCAP2 homolog [K28202]
GCS1 (117164363): mannosyl-oligosaccharide glucosidase GCS1 isoform X1 [K01228; EC 3.2.1.106]
Sil1 (117156197): nucleotide exchange factor Sil1 [K14001]
Grp170 (117158719): hypoxia up-regulated protein 1 isoform X1 [K09486]
Hsc70-3 (117154173): endoplasmic reticulum chaperone BiP [K09490; EC 5.6.1.10]
shv (117158933): dnaJ homolog shv [K09517]
117154643: dnaJ homolog subfamily [K09521]

The pathway described above: Protein processing in endoplasmic reticulum - Bombus vancouverensis nearcticus
KEGG pathway bvan04141
Class: Genetic Information Processing > Folding, sorting and degradation

The endoplasmic reticulum (ER) is a subcellular organelle where proteins are folded with the help of lumenal chaperones. Newly synthesized peptides enter the ER via the sec61 pore and are glycosylated. Correctly folded proteins are packaged into transport vesicles that shuttle them to the Golgi complex. Misfolded proteins are retained within the ER lumen in complex with molecular chaperones. Proteins that are terminally misfolded bind to BiP and are directed toward degradation through the proteasome in a process called ER-associated degradation (ERAD). Accumulation of misfolded proteins in the ER causes ER stress and activates a signaling pathway called the unfolded protein response (UPR). In certain severe situations, however, the protective mechanisms activated by the UPR are not sufficient to restore normal ER function and cells die by apoptosis.
